Non-homologous end-joining - Radiobacillus deserti
KEGG pathway aqt03450
Organism: Radiobacillus deserti (Prokaryotes > Bacteria > Bacilli > Radiobacillus)
Projected from a reference pathway through KEGG orthologs, so not all of it need apply to this organism.
Class: Genetic Information Processing > Replication and repair

## Genes
- FN924_16935: Ku protein [K10979]
- FN924_16940: DNA ligase D [K01971; EC 6.5.1.1]
